GDP-L-fucose biosynthesis II (from L-fucose)

Organism: Cajanus Cajan
Source: PigeonpeaCyc enzyme list, placed on PMN pathways by enzyme name (computationally predicted pathway/genome database)

Identifier: PWY-6
Synonyms: GDP-L-fucose biosynthesis (salvage pathway)
Pathway class: GDP-sugar Biosynthesis
Evidence in the reference record: author statement, experimental
References: PMID 5704313

Summary (from the reference record of this pathway):
General Information: L-Fucose is an important monosaccharide found in a diverse array of organisms. It is a carbohydrate component of bacterial lipopolysaccharides, mammalian and plant glycoproteins (such as the human antigenic glycoproteins or glycolipids of erythrocyte membranes) and various plant cell wall polysaccharides. It is found in xyloglucans and rhamnogalacturonans I and II. Fucosylation is performed by fucosyltransferases which require the activated form GDP-L-fucose (GDP-Fuc) as the donor substrate. The formation of UDP-Fuc occurs via two routes: a) a salvage pathway leading to the formation of UDP-Fuc from free L-fucose (this pathway), and b) a de novo synthesis route from GDP-D-mannose (GDP-L-fucose biosynthesis I (from GDP-D-mannose)). In plants, biosynthesis of GDP-L-fucose is thought to occur mainly through de novo synthesis. The primary role of the sugar salvage pathways is presumed to be in the recycling of sugars derived from the turnover of macromolecules such as polysaccharides, galactolipids and proteoglycans, which have sugar components. Although the presence of GDP-L-fucose pyrophosphorylase activity in sycamore cell cultures and corn roots has been suggested [PMID 5704313, 646802] no enzyme of this pathway have yet been described in plants.

Steps:
1. L-fucopyranose + ATP => β-L-fucose 1-phosphate + ADP + H+ (EC 2.7.1.52; FUCOKINASE-RXN)
   enzyme: L-fucokinase, encoded by CAJAN_10922.1
2. H+ + β-L-fucose 1-phosphate + GTP => GDP-β-L-fucose + diphosphate (EC 2.7.7.30; 2.7.7.30-RXN)
   enzyme: GDP-L-fucose pyrophosphorylase, encoded by CAJAN_10922.1

Genes (1): CAJAN_10922.1
